# Solute transport > carrier-mediated transport > APC superfamily > AAAP family > amino acid transporter (AAP)

Organism: Oropetium thomaeum
Source: MapMan bin assignment (PLAZA 5.0)

Genes assigned to this bin (17):
Ot_Chr2_gn32678, Ot_Chr9_gn39404, Ot_Chr2_gn32673, Ot_Chr3_gn34241, Ot_Chr1_gn31474, Ot_Chr6_gn36843, Ot_Chr2_gn32905, Ot_Chr2_gn32903, Ot_Chr2_gn32904, Ot_Chr7_gn37829, Ot_Chr2_gn32679, Ot_Chr3_gn34240, Ot_Chr2_gn32900, Ot_Chr2_gn32902, Ot_Chr7_gn37871, Ot_Chr5_gn36038, Ot_Chr9_gn39901

Identifier: 24.2.3.4.1
Parent bin: Solute transport > carrier-mediated transport > APC superfamily > AAAP family
